Glycine biosynthesis in Actinoplanes campanulatus

Class: Amino-acid biosynthesis. Proteins placed by automatic annotation (unreviewed entries).

Sub-pathway: glycine from L-serine
Step 1 of 1: glycine hydroxymethyltransferase (EC 2.1.2.1). Genes: glyA (FHR83_000919, A0A7W5AC40), glyA (FHR83_008658, A0A7W5FJS9)
  (6R)-5,10-methylene-5,6,7,8-tetrahydrofolate + glycine + H2O = (6S)-5,6,7,8-tetrahydrofolate + L-serine [RHEA:15481]
